# Fatty acid degradation - Methylacidiphilum kamchatkense
KEGG pathway mkc00071
Organism: Methylacidiphilum kamchatkense (Prokaryotes > Bacteria > Verrucomicrobiota > Methylacidiphilum)
Derived from the reference map by orthology, which does not show that the pathway is active here.
Class: Metabolism > Lipid metabolism

[Reactions]
Acyl-carrier protein + Long-chain fatty acid <=> Long-chain acyl-[acyl-carrier protein]. ATP + Long-chain fatty acid + Acyl-carrier protein <=> AMP + Diphosphate + Long-chain acyl-[acyl-carrier protein] (R01406, EC 6.2.1.20). Catalysed by acyl-[acyl-carrier-protein]-phospholipid O-acyltransferase / long-chain-fatty-acid--[acyl-carrier-protein] ligase: kam1_1773.
Primary alcohol <=> Aldehyde. Primary alcohol + NAD+ <=> Aldehyde + NADH + H+ (R00623, EC 1.1.1.1). Catalysed by alcohol dehydrogenase, propanol-preferring: kam1_1881, kam1_617.
Oxidized rubredoxin => Reduced rubredoxin. 2 Reduced rubredoxin + NAD+ + H+ <=> 2 Oxidized rubredoxin + NADH (R02000, EC 1.18.1.3). Catalysed by 3-phenylpropionate/trans-cinnamate dioxygenase ferredoxin reductase component: kam1_1275.
